Secondary metabolism > phenolics > coumarin biosynthesis > coumarin synthase (COSY)
Aquilegia oxysepala, MapMan bin assignment (PLAZA 5.0)

Identifier: 9.2.3.1
Parent bin: Secondary metabolism > phenolics > coumarin biosynthesis

Genes assigned to this bin (2):
- Aqoxy2G00757
- Aqoxy4G00487
